Organism: Triticum turgidum
Source: MapMan bin assignment (PLAZA 5.0)

Genes assigned to this bin (1):
- TRITD6Av1G213780

MapMan bin: Protein biosynthesis > organelle machinery > mitochondrial ribosome > small ribosomal subunit proteome > component mtRPS15
Identifier: 17.7.1.2.13
Parent bin: Protein biosynthesis > organelle machinery > mitochondrial ribosome > small ribosomal subunit proteome
